Steroid biosynthesis in Chloebia gouldiae

Class: Lipid metabolism. Proteins placed by automatic annotation (unreviewed entries).

Other members. Genes: DV515_00007321 (A0A3L8SJ70)
